Organism: Mus musculus (translated from human by orthology)
Evidence: text mining, prediction, high-throughput screens or automatic expansion of pathway diagrams; not curated as such by hand

Text-mined or predicted regulation:
1. Transcription factors without a cited paper, each regulates transcription of [this gene product]: Ahr, Eomes, Tcf7 [ARACNe-GTEx, ReMap, DoRothEA confidence C]; Arnt, Atf2, Batf, Bcl11a, Cebpb, Fos, Foxo1, Foxp1, Gata1, Gtf2b, Hif1a, Irf4, Junb, Lyl1, Mafk, Meis1, Myod1, Nfe2, Nfic, Nme2, Nr4a1, Onecut1, Pgr, Rbpj, Runx1, Runx2, Runx3, Setdb1, Smad1, Smad4, Sox11, Sox2, Spib, Stat5a, Stat5b, Terf1, Twist1, Znf750 [ReMap, DoRothEA confidence D]; Cebpa, Egr1, Ets1, Mitf, Prdm14, Tp53 [PAZAR, DoRothEA confidence D]; Ctcf [ENCODE-distal, PAZAR, ReMap, DoRothEA confidence B]; Ep300, Rad21, Smc3 [ENCODE-distal]; Foxa1, Gata2, Gata3, Stat1, Tal1 [PAZAR, ReMap, DoRothEA confidence B]; Hoxa9, Pou4f2 [JASPAR, ReMap, DoRothEA confidence C]; Otx2 [HOCOMOCO, ReMap, DoRothEA confidence C]; Spi1 [JASPAR, PAZAR, ReMap, DoRothEA confidence B]

Target: Arhgap15
Identifier: Q811M1
Protein name: Rho GTPase-activating protein 15